Vitamins and Cofactor Biosynthesis in Jannaschia seosinensis CECT 7799
Subsystem of EMBL GEMs Jannaschia seosinensis CECT 7799, a genome-scale metabolic model of Jannaschia seosinensis CECT 7799. It holds 3 reactions and 3 genes.
The model file names no subsystems; reactions are grouped by the subsystem or pathway that their identifiers have in BiGG, VMH, KEGG or MetaCyc, so a group may be only a fragment of its pathway.

1. Acyl Carrier Protein Synthase, EC 3.6.1.-
   CoA + H2O => 2 H+ + Pantetheine 4'-phosphate + Adenosine 3',5'-bisphosphate  (cytosol)
   Genes: WP_055664716.1

2. Oxygen Independent coproporphyrinogen-III oxidase
   2 S-Adenosyl-L-methionine + Coproporphyrinogen III + 2 NADPH + 2 Ferredoxin (oxidized form 4:2) => 2 CO2 + 2 5'-Deoxyadenosine + 2 H+ + 2 L-Methionine + 2 NADP+ + Protoporphyrinogen IX + 2 Ferredoxin (reduced form 4:2)  (cytosol)
   Genes: WP_055663631.1

3. Phosphopantothenate-cysteine ligase, EC 6.3.2.5
   D-4'-Phosphopantothenate + CTP + L-Cysteine => N-((R)-4-Phosphopantothenoyl)-L-cysteine + CDP + H+ + Phosphate  (cytosol)
   Genes: WP_055662442.1

Genes: WP_055664716.1, WP_055663631.1, WP_055662442.1